A KEGG organism pathway
Organism: Bacillus vallismortis (Prokaryotes > Bacteria > Bacilli > Bacillus)
Genes are placed on KEGG's reference pathway by orthology. The organism may not use every step.

Reaction sequence 1
1. L-Glutamate => N-Acetyl-L-glutamate. Acetyl-CoA + L-Glutamate <=> CoA + N-Acetyl-L-glutamate (R00259, EC 2.3.1.1). Catalysed by glutamate N-acetyltransferase / amino-acid N-acetyltransferase: B9C48_05625.
2. N-Acetyl-L-glutamate => N-Acetyl-L-glutamate 5-phosphate. ATP + N-Acetyl-L-glutamate <=> ADP + N-Acetyl-L-glutamate 5-phosphate (R02649, EC 2.7.2.8). Catalysed by acetylglutamate kinase: B9C48_05630.
3. N-Acetyl-L-glutamate 5-phosphate => N-Acetyl-L-glutamate 5-semialdehyde. N-Acetyl-L-glutamate 5-semialdehyde + Orthophosphate + NADP+ <=> N-Acetyl-L-glutamate 5-phosphate + NADPH + H+ (R03443, EC 1.2.1.38). Catalysed by N-acetyl-gamma-glutamyl-phosphate reductase: B9C48_05620.
4. N-Acetyl-L-glutamate 5-semialdehyde => N-Acetylornithine. N-Acetylornithine + 2-Oxoglutarate <=> N-Acetyl-L-glutamate 5-semialdehyde + L-Glutamate (R02283, EC 2.6.1.11). Catalysed by acetylornithine/N-succinyldiaminopimelate aminotransferase: argD (B9C48_05635).
5. N-Acetylornithine => L-Ornithine. N-Acetylornithine + H2O <=> Acetate + L-Ornithine (R00669, EC 3.5.1.16). Catalysed by acetylornithine deacetylase: B9C48_09950. Alternatively: N-Acetylornithine + L-Glutamate <=> L-Ornithine + N-Acetyl-L-glutamate (R02282, EC 2.3.1.35). Catalysed by glutamate N-acetyltransferase / amino-acid N-acetyltransferase: B9C48_05625.

Reaction sequence 2
1. Carbamoyl phosphate + L-Ornithine => L-Citrulline. Carbamoyl phosphate + L-Ornithine <=> Orthophosphate + L-Citrulline (R01398, EC 2.1.3.3). Catalysed by ornithine carbamoyltransferase: B9C48_05650.
2. L-Citrulline + L-Aspartate => N-(L-Arginino)succinate. ATP + L-Citrulline + L-Aspartate <=> AMP + Diphosphate + N-(L-Arginino)succinate (R01954, EC 6.3.4.5). Catalysed by argininosuccinate synthase: B9C48_13495.
3. N-(L-Arginino)succinate => L-Arginine + Fumarate. N-(L-Arginino)succinate <=> Fumarate + L-Arginine (R01086, EC 4.3.2.1). Catalysed by argininosuccinate lyase: B9C48_13490.

Reaction sequence 3 (genes listed for only part of it)
1. Ammonia => L-Glutamine. ATP + L-Glutamate + Ammonia <=> ADP + Orthophosphate + L-Glutamine (R00253, EC 6.3.1.2). Catalysed by glutamine synthetase: B9C48_08830.
2. L-Glutamine => Carbamoyl phosphate. 2 ATP + L-Glutamine + HCO3- + H2O <=> 2 ADP + Orthophosphate + L-Glutamate + Carbamoyl phosphate (R00575, EC 6.3.5.5). Catalysed by carbamoyl-phosphate synthase large subunit: B9C48_05645, B9C48_07840; carbamoyl-phosphate synthase small subunit: B9C48_05640, B9C48_07835.
3. Carbamoyl phosphate => L-Citrulline. Reaction R01398 (B9C48_05650), as in step 1 of reaction sequence 2.
4. L-Citrulline => N-(L-Arginino)succinate. Reaction R01954 (B9C48_13495), as in step 2 of reaction sequence 2.
5. N-(L-Arginino)succinate => L-Arginine. Reaction R01086 (B9C48_13490), as in step 3 of reaction sequence 2.
6. L-Arginine => CO2 + Ammonia. Reaction R13308. No gene is listed for this step.

Further reactions
* N-Acetyl-L-citrulline => L-Citrulline. N-Acetyl-L-citrulline + H2O <=> Acetate + L-Citrulline (R09107, EC 3.5.1.16). Catalysed by acetylornithine deacetylase: B9C48_09950.
* L-Arginine => L-Ornithine + Urea. L-Arginine + H2O <=> L-Ornithine + Urea (R00551, EC 3.5.3.1). Catalysed by arginase: B9C48_18995.
* L-Glutamate <=> Ammonia. L-Glutamate + NAD+ + H2O <=> 2-Oxoglutarate + Ammonia + NADH + H+ (R00243, EC 1.4.1.2). Catalysed by glutamate dehydrogenase: B9C48_10730, B9C48_17905.
* L-Arginine <=> L-Citrulline. 2 L-Arginine + 3 Reduced flavodoxin + 4 Oxygen <=> 2 L-Citrulline + 2 Nitric oxide + 3 Oxidized flavodoxin + 4 H2O (R11711, EC 1.14.14.47). Catalysed by nitric-oxide synthase, bacterial: B9C48_03855.
* L-Glutamine => Ammonia. L-Glutamine + H2O <=> L-Glutamate + Ammonia (R00256, EC 3.5.1.2, 6.3.5.5). Catalysed by glutaminase: B9C48_01410, B9C48_07505; carbamoyl-phosphate synthase large subunit: B9C48_05645, B9C48_07840; carbamoyl-phosphate synthase small subunit: B9C48_05640, B9C48_07835; phosphoribosylformylglycinamidine synthase subunit PurQ / glutaminase: B9C48_03415.
* Urea => Ammonia + HCO3-. Urea + 2 H2O <=> HCO3- + 2 Ammonia (R13420, EC 3.5.1.5). Catalysed by urease subunit alpha: B9C48_17335; urease subunit beta: B9C48_17340; urease subunit gamma: B9C48_17345.
* 2-Oxoglutarate => L-Glutamate. L-Aspartate + 2-Oxoglutarate <=> Oxaloacetate + L-Glutamate (R00355, EC 2.6.1.1). Catalysed by aspartate aminotransferase: B9C48_10435; aspartate aminotransferase: B9C48_04890.

This pathway is Arginine biosynthesis - Bacillus vallismortis.
KEGG pathway bvm00220
Class: Metabolism > Amino acid metabolism

Modules complete in this genome
* Ornithine biosynthesis, glutamate => ornithine (M00028)
* Arginine biosynthesis, ornithine => arginine (M00844)
